Arginine and proline metabolism in Bacteroides faecis ERR1203949
Subsystem of AGORA2 Bacteroides faecis ERR1203949, a genome-scale metabolic model of Bacteroides faecis ERR1203949, version 2.01. It holds 19 reactions and 17 genes.

1. 5-deoxyadenosine nuclosidase
   5-Deoxyadenosine + H2O → 5-deoxyribose + Adenine  (cytosol)

2. acetylglutamate kinase, EC 2.7.2.8
   N-acetyl-L-glutamate(2-) + ATP → N-acetyl-L-gamma-glutamyl phosphate(3-) + ADP  (cytosol)
   Genes: ERR1203949.contigs.RAST.CDS.1812
   MetaNetX MNXR382

3. N-acetylornithine carbamoyltransferase, EC 2.1.3.9
   N(2)-acetyl-L-ornithine + Carbamoyl phosphate → N-Acetyl-L-citrulline + phosphate  (cytosol)
   Genes: ERR1203949.contigs.RAST.CDS.5274
   MetaNetX MNXR8742

4. acetylornithine transaminase, EC 2.6.1.11
   N(2)-acetyl-L-ornithine + 2-Oxoglutarate ⇌ 2-acetamido-5-oxopentanoate + L-glutamate  (cytosol)
   Genes: ERR1203949.contigs.RAST.CDS.5237
   MetaNetX MNXR30610

5. glutamate 5-kinase, EC 2.7.2.11
   ATP + L-glutamate → ADP + L-Glutamate 5-phosphate  (cytosol)
   Genes: ERR1203949.contigs.RAST.CDS.5272
   MetaNetX MNXR32778

6. Glutamate-5-semialdehyde dehydrogenase, reversible, EC 1.2.1.41
   L-Glutamate 5-phosphate + H+ + NADPH ⇌ L-Glutamate 5-semialdehyde + NADP+ + phosphate  (cytosol)
   Genes: ERR1203949.contigs.RAST.CDS.5273
   MetaNetX MNXR2454

7. amidase, EC 3.5.1.4
   4-Guanidinobutanamide + H2O → 4-Guanidinobutanoate + Ammonium  (cytosol)
   Genes: ERR1203949.contigs.RAST.CDS.3175
   MetaNetX MNXR81677

8. amidase, EC 3.5.1.4
   H2O + 2-Phenylacetamide → Ammonium + phenylacetate  (cytosol)
   Genes: ERR1203949.contigs.RAST.CDS.3175
   MetaNetX MNXR81678

9. amidase, EC 3.5.1.4
   Acetamide + H2O → Acetate + Ammonium  (cytosol)
   Genes: ERR1203949.contigs.RAST.CDS.3175
   MetaNetX MNXR81680

10. amidase, EC 3.5.1.4
   Acrylamide + H2O → acrylate + Ammonium  (cytosol)
   Genes: ERR1203949.contigs.RAST.CDS.3175
   MetaNetX MNXR81681

11. arginine decarboxylase, EC 4.1.1.19
   L-arginine + H+ → agmatinium(2+) + CO2  (cytosol)
   Genes: ERR1203949.contigs.RAST.CDS.1811
   MetaNetX MNXR778

12. Agmantine deiminase, EC 3.5.3.12
   agmatinium(2+) + H2O → N-Carbamoylputrescine + Ammonium  (cytosol)
   Genes: ERR1203949.contigs.RAST.CDS.3174
   MetaNetX MNXR81576

13. L-Erythro-4-Hydroxyglutamate:2-Oxoglutarate Aminotransferase, EC 2.6.1.1
   2-Oxoglutarate + erythro-4-hydroxy-L-glutamate(1-) → 4-hydroxy-2-oxoglutarate(2-) + L-glutamate  (cytosol)
   Genes: ERR1203949.contigs.RAST.CDS.42 or ERR1203949.contigs.RAST.CDS.3320 or ERR1203949.contigs.RAST.CDS.1710 or ERR1203949.contigs.RAST.CDS.1018 or ERR1203949.contigs.RAST.CDS.4911
   MetaNetX MNXR33771

14. 2-dehydro-3-deoxy-phosphogluconate aldolase, EC 4.1.2.14
   4-hydroxy-2-oxoglutarate(2-) ⇌ glyoxylate + Pyruvate  (cytosol)
   Genes: ERR1203949.contigs.RAST.CDS.4699 and ERR1203949.contigs.RAST.CDS.4699
   MetaNetX MNXR1487

15. methylthioadenosine nucleosidase, EC 3.2.2.16
   5-Methylthioadenosine + H2O → 5-Methylthio-D-ribose + Adenine  (cytosol)
   Genes: ERR1203949.contigs.RAST.CDS.88 and ERR1203949.contigs.RAST.CDS.88
   MetaNetX MNXR3638

16. L-ProlineNADP+ 5-oxidoreductase, EC 1.5.1.2
   NADP+ + L-proline ⇌ 1-Pyrroline-5-carboxylate + 2 H+ + NADPH  (cytosol)
   Genes: ERR1203949.contigs.RAST.CDS.5238
   MetaNetX MNXR7299

17. L-ProlineNAD+ 5-Oxidoreductase, EC 1.5.1.2, 1.5.99.8
   NAD+ + L-proline → 1-Pyrroline-5-carboxylate + 2 H+ + NADH  (cytosol)
   Genes: ERR1203949.contigs.RAST.CDS.5238
   Rhea 14108; KEGG R01248; MetaNetX MNXR102303

18. Proline Dehydrogenase, EC 1.5.-.-, 1.5.99.8
   FAD + L-proline → 1-Pyrroline-5-carboxylate + FADH2 + H+  (cytosol)
   Genes: ERR1203949.contigs.RAST.CDS.3449
   KEGG R10507; MetaNetX MNXR103187

19. Proline dehydrogenase (trans-4-Hydroxy-L-proline), EC 1.5.99.8
   trans-4-hydroxy-L-proline + FAD ⇌ L-1-Pyrroline-3-hydroxy-5-carboxylate + FADH2 + H+  (cytosol)
   Genes: ERR1203949.contigs.RAST.CDS.3449
   MetaNetX MNXR85051

Genes: ERR1203949.contigs.RAST.CDS.1812, ERR1203949.contigs.RAST.CDS.5274, ERR1203949.contigs.RAST.CDS.5237, ERR1203949.contigs.RAST.CDS.3174, ERR1203949.contigs.RAST.CDS.3175, ERR1203949.contigs.RAST.CDS.1811, ERR1203949.contigs.RAST.CDS.4699, ERR1203949.contigs.RAST.CDS.42, ERR1203949.contigs.RAST.CDS.3320, ERR1203949.contigs.RAST.CDS.1710, ERR1203949.contigs.RAST.CDS.1018, ERR1203949.contigs.RAST.CDS.4911, ERR1203949.contigs.RAST.CDS.5273, ERR1203949.contigs.RAST.CDS.5272, ERR1203949.contigs.RAST.CDS.88, ERR1203949.contigs.RAST.CDS.5238, ERR1203949.contigs.RAST.CDS.3449